L4m_c (haecon-GEM): Reactions with no subsystem
Organism: Haemonchus contortus
1 reaction.

- succinate + acetyl-CoA → succinyl-CoA + acetate in the mitochondria. Acetate:succinate CoA-transferase, no gene assigned.